# Rasgrf2
Organism: Mus musculus (translated from human by orthology)
Identifier: P70392
Protein name: Ras-specific guanine nucleotide-releasing factor 2

Regulation collected from pathway and interaction resources:
1. Cdk5 (Cyclin-dependent kinase 5) activates Rasgrf2 [REACH, RLIMS-P, Sparser, Wang, dbPTM; PMID 15128856, 20543890]
2. Signalling regulators without a cited paper, each activates Rasgrf2: Cdh1, Crk [KEGG]
3. Foxp3 (Forkhead box protein P3) regulates transcription of Rasgrf2 [HTRIdb; PMID 20554955]
4. Phosphorylation at Ser737 by Cdk5 [PhosphoSite, REACH, RLIMS-P, Sparser, dbPTM; PMID 15128856, 20543890]